Organism: Porphyromonas catoniae ATCC 51270. Proteins placed by automatic annotation (unreviewed entries).

Sub-pathway: L-isoleucine from 2-oxobutanoate
Step 4 of 4: branched-chain-amino-acid transaminase (EC 2.6.1.42). Genes: ilvE (HMPREF0636_0385, Z4WQI9)
  L-leucine + 2-oxoglutarate = 4-methyl-2-oxopentanoate + L-glutamate [RHEA:18321]
  L-valine + 2-oxoglutarate = 3-methyl-2-oxobutanoate + L-glutamate [RHEA:24813]
  L-isoleucine + 2-oxoglutarate = (S)-3-methyl-2-oxopentanoate + L-glutamate [RHEA:24801]

Pathway: L-isoleucine biosynthesis (amino-acid biosynthesis) in Porphyromonas catoniae ATCC 51270.
